# Glycosphingolipid biosynthesis - globo and isoglobo series - Montipora foliosa
KEGG pathway mfoo00603
Organism: Montipora foliosa (Eukaryotes > Animals > other Eumetazoa > Cnidarians)
Derived from the reference map by orthology, which does not show that the pathway is active here.
Only part of this genome's gene assignments is listed here.
Class: Metabolism > Glycan biosynthesis and metabolism

Reactions:
- Globoside => Globotriaosylceramide. H2O + Globoside <=> N-Acetyl-D-galactosamine + Globotriaosylceramide (R05963, EC 3.2.1.52). Catalysed by hexosaminidase: 138003919.
